Pyridoxine 5'-phosphate biosynthesis in Corynebacterium stationis

Class: Cofactor biosynthesis. Proteins placed by automatic annotation (unreviewed entries).

Sub-pathway: pyridoxine 5'-phosphate from D-erythrose 4-phosphate
Step 3 of 5: phosphoserine transaminase (EC 2.6.1.52). Genes: serC (AYJ05_12470, A0A177ITH8)
  O-phospho-L-serine + 2-oxoglutarate = 3-phosphooxypyruvate + L-glutamate [RHEA:14329]
  4-(phosphooxy)-L-threonine + 2-oxoglutarate = (R)-3-hydroxy-2-oxo-4-phosphooxybutanoate + L-glutamate [RHEA:16573]
